EMBL GEMs Hyphomicrobium zavarzinii ATCC 27496 ZV 622: genome-scale metabolic model of Hyphomicrobium zavarzinii ATCC 27496 ZV 622
Built automatically with CarveMe from the RefSeq genome (Machado et al. 2018, PMID 30192979).

The model has 1624 reactions, 1164 metabolites and 755 genes. Metabolites by compartment: cytosol 822, periplasm 186, extracellular space 156.
The model file names no subsystems; reactions are grouped by the subsystem or pathway that their identifiers have in BiGG, VMH, KEGG or MetaCyc, so a group may be only a fragment of its pathway.

Subsystems (reactions, genes):
- Exchange and demand reactions: 157, 0
- Transport, Inner Membrane: 133, 62
- Cofactor and Prosthetic Group Biosynthesis: 133, 121
- Cell Envelope Biosynthesis: 127, 53
- Glycerophospholipid metabolism: 122, 16
- Nucleotide Salvage Pathway: 87, 51
- Transport, Outer Membrane Porin: 81, 3
- Alternate Carbon Metabolism: 59, 50
- Membrane Lipid Metabolism: 54, 27
- Transport: 52, 44
- Inorganic Ion Transport and Metabolism: 49, 39
- Arginine and proline metabolism: 42, 30
- Transport, Outer Membrane: 23, 8
- Transport, extracellular: 23, 10
- Purine and Pyrimidine Biosynthesis: 22, 19
- Oxidative Phosphorylation: 22, 28
- Tyrosine, Tryptophan, and Phenylalanine Metabolism: 20, 22
- Valine, leucine, and isoleucine metabolism: 18, 14
- Glycolysis / Gluconeogenesis: 17, 20
- Lysine metabolism: 16, 7
- Reactions with no subsystem: 16, 11
- Murein Recycling: 15, 14
- Lipopolysaccharide Biosynthesis / Recycling: 15, 13
- Folate Metabolism: 15, 13
- Methionine Metabolism: 14, 13
- PHAs Metabolism: 14, 1
- Threonine and Lysine Metabolism: 13, 14
- Cysteine Metabolism: 12, 22
- Murein Biosynthesis: 12, 8
- Histidine metabolism: 11, 17
- Citric Acid Cycle: 9, 9
- 4 hydroxyphenylacetate catabolism: 8, 3
- Carbohydrates and related molecules: 8, 3
- Phosphate and sulfur: 8, 3
- Vitamins and Cofactor Biosynthesis: 7, 5
- Glycine and Serine Metabolism: 7, 7
- Aromatic Compounds Degradation, B Ketoadipate pathway: 6, 5
- Pyruvate metabolism: 6, 9
- Aromatic Compound degradation: 6, 2
- Nitrogen metabolism: 6, 12
- Alanine and Aspartate Metabolism: 5, 10
- Anaplerotic Reactions: 5, 6
- Pentose phosphate pathway: 5, 4
- Nucleotides: 4, 3
- Amino Acid Metabolism: 4, 4
- Valine, leucine and isoleucine degradation: 4, 1
- Glutamate metabolism: 4, 8
- Methylglyoxal Metabolism: 4, 4
- Amino acids and related molecules: 4, 4
- NAD Metabolism: 4, 3
- Aromatic Acid Breakdown: 3, 2
- Lipids: 3, 1
- Fatty Acid Degradation: 3, 3
- Butanoate metabolism: 3, 4
- Lysine biosynthesis: 3, 2
- Sulfur metabolism: 3, 3
- Other Amino Acid Metabolism: 3, 3
- Purine metabolism: 3, 0
- Fatty acid activation: 3, 1
- Membrane bioenergetics: 3, 1
- Central Metabolism: 3, 3
- Glyoxylate Metabolism: 3, 2
- Glycine, serine, alanine, and threonine metabolism: 3, 2
- Tyrosine metabolism: 2, 1
- Propanoate metabolism: 2, 3
- Nucleotides and nucleic acids: 2, 3
- Nucleotide Metabolism: 2, 2
- TCA cycle: 2, 2
- Glycerolipid metabolism: 2, 3
- Redox Metabolism: 2, 2
- Glycine, serine and threonine metabolism: 2, 1
- Alternate Carbon and Nitrogen source, Amines and Polyamines Metabolism: 2, 2
- Riboflavin metabolism: 2, 3
- Fructose and mannose metabolism: 2, 1
- Galactose metabolism: 2, 0
- Glyoxylate and dicarboxylate metabolism: 2, 5
- Glutathione metabolism: 2, 2
- Biomass and maintenance functions: 2, 2
- Gluconeogenesis: 2, 3
- Fatty Acid Metabolism: 2, 0
- Respiration: 2, 2
- Benzoate degradation: 1, 2
- Urea cycle and metabolism of amino groups: 1, 1
- Aminosugars metabolism: 1, 0
- Carbohydrate Metabolism: 1, 0
- Vitamins & Cofactor Biosynthesis: 1, 1
- Pyruvate Met: 1, 1
- Coenzymes and prosthetic groups: 1, 1
- Purine metabolism (De novo): 1, 2
- IMP Biosynthesis: 1, 2
- Stickland Reaction: 1, 1
- beta-Alanine metabolism: 1, 0
- Cellulose Metabolism: 1, 0
- Folate biosynthesis: 1, 1
- Methane metabolism: 1, 3
- Glycolysis: 1, 0
- One carbon pool by folate: 1, 4
- Membrane Metabolism: 1, 0
- Calvin cycle/Pentose phosphate pathway: 1, 1
- Polyprenyl Metabolism: 1, 1
- Photosynthesis: 1, 1
- Inositol phosphate metabolism: 1, 1
- 1 2 Propanediol Catabolism: 1, 1
- Inositol Metabolism: 1, 1
- Energy Metabolism: 1, 2
- Other: 1, 0
- Photorespiration/Glyoxylate Degredation: 1, 1
- Putative Transporters: 1, 1
- Vitamin B6 metabolism: 1, 1
- Alternate Carbon source: 1, 0
- Secondary transporters: 1, 0
- Alanine, aspartate and glutamate metabolism: 1, 1
- Oxidoreduction of electron transfer metabolites: 1, 1
- SUCC transport: 1, 1
- FUM transport: 1, 0
- Lipopolysaccharide biosynthesis: 1, 1
- Cofactor and Prosthetic Group Metabolism: 1, 3
- ATP-driven transport: 1, 5
- Aminosugar metabolism: 1, 2
- UREA CYCLE: 1, 0
- Pyrimidine metabolism: 1, 0
- Aromatic Compounds Degradation, Toluene Pathway: 1, 2

Biomass reaction Biomass reaction: 0.000215957 10-Formyltetrahydrofolate + 0.497466 L-Alanine + 0.000215957 S-Adenosyl-L-methionine + 0.286451 L-Arginine + 0.233442 L-Asparagine + 0.233442 L-Aspartate + 52.4155 ATP + 0.00504062 Calcium + 0.00504062 Chloride + 0.000557809 Coenzyme A + 9.68419e-05 Co2+ + 0.129292 CTP + 0.000686609 Cu2+ + 0.0886878 L-Cysteine + 0.0253397 DATP + 0.0261638 DCTP + 0.0261638 DGTP + 0.0253397 DTTP + 0.000215957 Flavin adenine dinucleotide oxidized + 0.00650293 Fe2+ + 0.00756142 Fe3+ + 0.254849 L-Glutamine + 0.254849 L-Glutamate + 0.59329 Glycine + 0.208303 GTP + 47.0666 H2O + 0.0917461 L-Histidine + 0.281354 L-Isoleucine + 0.189029 Potassium + 0.436303 L-Leucine + 0.332324 L-Lysine + 0.148832 L-Methionine + 0.00840103 Magnesium + 0.000215957 5,10-Methylenetetrahydrofolate + 0.000669178 Mn2+ + 9.68419e-05 Menaquinol 8 + 0.00177318 Nicotinamide adenine dinucleotide + 0.000432883 Nicotinamide adenine dinucleotide phosphate + 0.179414 L-Phenylalanine + 0.214074 L-Proline + 0.000215957 Pyridoxal 5'-phosphate + 0.000215957 Riboflavin + 0.208977 L-Serine + 0.004201 Sulfate + 0.000215957 5,6,7,8-Tetrahydrofolate + 0.000215957 Thiamine diphosphate + 0.245675 L-Threonine + 0.0550478 L-Tryptophan + 0.133541 L-Tyrosine + 0.0968419 Undecaprenyl-diphospho-N-acetylmuramoyl-(N-acetylglucosamine)-L-ala-D-glu-meso-2,6-diaminopimeloyl-D-ala-D-ala + 0.139553 UTP + 0.409798 L-Valine + 0.000330231 Zinc => 52.2462 ADP + 52.2462 H+ + 52.242 Phosphate + 0.749462 Diphosphate